Integrated stress response (ISR) signaling pathway - Acinetobacter larvae
KEGG pathway ala04156
Organism: Acinetobacter larvae (Prokaryotes > Bacteria > other Gammaproteobacteria > Acinetobacter)
Genes are placed on KEGG's reference pathway by orthology. The organism may not use every step.
Class: Cellular Processes > Cell growth and death

Genes:
  BFG52_15370: molecular chaperone HtpG [K04079]
  BFG52_01030: tRNA-Met [K14230]
  BFG52_01035: tRNA-Met [K14230]
  BFG52_05080: tRNA-Met [K14230]
  BFG52_05085: tRNA-Met [K14230]
  BFG52_07295: tRNA-Met [K14230]
  BFG52_00310: molecular chaperone DnaK [K04043]
  BFG52_04810: chaperonin GroL [K04077; EC 5.6.1.7]
